Protein translocation > endoplasmic reticulum > GET post-translational insertion system > GET4-GET5 scaffold subcomplex > component SGT2
Oryza sativa ssp. indica, MapMan bin assignment (PLAZA 5.0)

Identifier: 23.3.2.3.2
Parent bin: Protein translocation > endoplasmic reticulum > GET post-translational insertion system > GET4-GET5 scaffold subcomplex

Genes assigned to this bin (1):
- OsR498G0409536100.01
